Glycolysis in Azospirillum ramasamyi

Class: Carbohydrate degradation. Proteins placed by automatic annotation (unreviewed entries).

Sub-pathway: D-glyceraldehyde 3-phosphate and glycerone phosphate from D-glucose
Step 2 of 4: glucose-6-phosphate isomerase (EC 5.3.1.9). Genes: pgi (DM194_02215, A0A2U9S2W0)
  alpha-D-glucose 6-phosphate = beta-D-fructose 6-phosphate [RHEA:11816]
Step 3 of 4: 6-phosphofructokinase (EC 2.7.1.11). Genes: pfkA (DM194_05495, A0A2U9S361)
  beta-D-fructose 6-phosphate + ATP = beta-D-fructose 1,6-bisphosphate + ADP + H(+) [RHEA:16109]

Sub-pathway: D-glyceraldehyde 3-phosphate from glycerone phosphate
Step 1 of 1: triose-phosphate isomerase (EC 5.3.1.1). Genes: tpiA (DM194_05185, A0A2U9S4A9)
  D-glyceraldehyde 3-phosphate = dihydroxyacetone phosphate [RHEA:18585]

Sub-pathway: pyruvate from D-glyceraldehyde 3-phosphate
Step 2 of 5: phosphoglycerate kinase (EC 2.7.2.3). Genes: pgk (DM194_09850, A0A2U9S6Q1)
  (2R)-3-phosphoglycerate + ATP = (2R)-3-phospho-glyceroyl phosphate + ADP [RHEA:14801]
Step 3 of 5: phosphoglycerate mutase (2,3-diphosphoglycerate-dependent) (EC 5.4.2.11); phosphoglycerate mutase (2,3-diphosphoglycerate-independent) (EC 5.4.2.12). Genes: gpmI (DM194_08935, A0A2U9S776), gpmA (DM194_13725, A0A2U9S953)
  (2R)-2-phosphoglycerate = (2R)-3-phosphoglycerate [RHEA:15901]
Step 4 of 5: phosphopyruvate hydratase (EC 4.2.1.11). Genes: eno (DM194_15820, A0A2U9SA03)
  (2R)-2-phosphoglycerate = phosphoenolpyruvate + H2O [RHEA:10164]
Step 5 of 5: pyruvate kinase (EC 2.7.1.40). Genes: pyk (DM194_15915, A0A2U9S879), pyk (DM194_15520, A0A2U9S9V0), pyk (DM194_23800, A0A2U9SCK4)
  pyruvate + ATP = phosphoenolpyruvate + ADP + H(+) [RHEA:18157]
